# Lysine biosynthesis - Pelagerythrobacter marensis
KEGG pathway amx00300
Organism: Pelagerythrobacter marensis (Prokaryotes > Bacteria > Alphaproteobacteria > Pelagerythrobacter)
The steps and any description are KEGG's general ones. This genome's genes are matched to them by orthology.
Class: Metabolism > Amino acid metabolism

## Lysine biosynthesis, succinyl-DAP pathway, aspartate => lysine (module M00016, complete in this genome)
(1) L-Aspartate => 4-Phospho-L-aspartate. ATP + L-Aspartate <=> ADP + 4-Phospho-L-aspartate (R00480, EC 2.7.2.4). Catalysed by aspartate kinase: AM2010_1962.
(2) 4-Phospho-L-aspartate => L-Aspartate 4-semialdehyde. L-Aspartate 4-semialdehyde + Orthophosphate + NADP+ <=> 4-Phospho-L-aspartate + NADPH + H+ (R02291, EC 1.2.1.11). Catalysed by aspartate-semialdehyde dehydrogenase: AM2010_644.
(3) L-Aspartate 4-semialdehyde => (2S,4S)-4-Hydroxy-2,3,4,5-tetrahydrodipicolinate. L-Aspartate 4-semialdehyde + Pyruvate <=> (2S,4S)-4-Hydroxy-2,3,4,5-tetrahydrodipicolinate + H2O (R10147, EC 4.3.3.7). Catalysed by 4-hydroxy-tetrahydrodipicolinate synthase: AM2010_1196.
(4) (2S,4S)-4-Hydroxy-2,3,4,5-tetrahydrodipicolinate => 2,3,4,5-Tetrahydrodipicolinate. 2,3,4,5-Tetrahydrodipicolinate + NAD+ + H2O <=> (2S,4S)-4-Hydroxy-2,3,4,5-tetrahydrodipicolinate + NADH + H+ (R04198, EC 1.17.1.8). Catalysed by 4-hydroxy-tetrahydrodipicolinate reductase: AM2010_5. Alternatively: 2,3,4,5-Tetrahydrodipicolinate + NADP+ + H2O <=> (2S,4S)-4-Hydroxy-2,3,4,5-tetrahydrodipicolinate + NADPH + H+ (R04199, EC 1.17.1.8). Catalysed by 4-hydroxy-tetrahydrodipicolinate reductase: AM2010_5.
(5) 2,3,4,5-Tetrahydrodipicolinate => N-Succinyl-2-L-amino-6-oxoheptanedioate. Succinyl-CoA + 2,3,4,5-Tetrahydrodipicolinate + H2O <=> CoA + N-Succinyl-2-L-amino-6-oxoheptanedioate (R04365, EC 2.3.1.117). Catalysed by 2,3,4,5-tetrahydropyridine-2,6-dicarboxylate N-succinyltransferase: AM2010_190.
(6) N-Succinyl-2-L-amino-6-oxoheptanedioate <=> N-Succinyl-LL-2,6-diaminoheptanedioate. N-Succinyl-LL-2,6-diaminoheptanedioate + 2-Oxoglutarate <=> N-Succinyl-2-L-amino-6-oxoheptanedioate + L-Glutamate (R04475, EC 2.6.1.17). Catalysed by acetylornithine/N-succinyldiaminopimelate aminotransferase: AM2010_2075.
(7) N-Succinyl-LL-2,6-diaminoheptanedioate => LL-2,6-Diaminoheptanedioate. N-Succinyl-LL-2,6-diaminoheptanedioate + H2O <=> Succinate + LL-2,6-Diaminoheptanedioate (R02734, EC 3.5.1.18). Catalysed by succinyl-diaminopimelate desuccinylase: AM2010_7.
(8) LL-2,6-Diaminoheptanedioate <=> meso-2,6-Diaminoheptanedioate (R02735, EC 5.1.1.7). Catalysed by diaminopimelate epimerase: AM2010_754.
(9) meso-2,6-Diaminoheptanedioate => L-Lysine. meso-2,6-Diaminoheptanedioate <=> L-Lysine + CO2 (R00451, EC 4.1.1.20). Catalysed by diaminopimelate decarboxylase: AM2010_1340, AM2010_1246.

## Further reactions
* meso-2,6-Diaminoheptanedioate => UDP-N-acetylmuramoyl-L-alanyl-gamma-D-glutamyl-meso-2,6-diaminopimelate. ATP + UDP-N-acetylmuramoyl-L-alanyl-D-glutamate + meso-2,6-Diaminoheptanedioate <=> ADP + Orthophosphate + UDP-N-acetylmuramoyl-L-alanyl-gamma-D-glutamyl-meso-2,6-diaminopimelate (R02788, EC 6.3.2.13). Catalysed by UDP-N-acetylmuramoyl-L-alanyl-D-glutamate--2,6-diaminopimelate ligase: AM2010_433.
* UDP-N-acetylmuramoyl-L-alanyl-gamma-D-glutamyl-meso-2,6-diaminopimelate => UDP-N-acetylmuramoyl-L-alanyl-D-glutamyl-6-carboxy-L-lysyl-D-alanyl-D-alanine. ATP + UDP-N-acetylmuramoyl-L-alanyl-gamma-D-glutamyl-meso-2,6-diaminopimelate + D-Alanyl-D-alanine <=> ADP + Orthophosphate + UDP-N-acetylmuramoyl-L-alanyl-D-glutamyl-6-carboxy-L-lysyl-D-alanyl-D-alanine (R04617, EC 6.3.2.10). Catalysed by UDP-N-acetylmuramoyl-tripeptide--D-alanyl-D-alanine ligase: AM2010_434.
* L-Homoserine <=> L-Aspartate 4-semialdehyde. L-Homoserine + NAD+ <=> L-Aspartate 4-semialdehyde + NADH + H+ (R01773, EC 1.1.1.3). Catalysed by homoserine dehydrogenase: AM2010_2100.
* L-Homoserine <=> L-Aspartate 4-semialdehyde. L-Homoserine + NADP+ <=> L-Aspartate 4-semialdehyde + NADPH + H+ (R01775, EC 1.1.1.3). Catalysed by homoserine dehydrogenase: AM2010_2100.

## Modules complete in this genome
* Lysine biosynthesis, succinyl-DAP pathway, aspartate => lysine (M00016)
